Organism: Gluconobacter aidae. Proteins placed by automatic annotation (unreviewed entries).

Sub-pathway: L-seryl-tRNA(Sec) from L-serine and tRNA(Sec)
Step 1 of 1: serine--tRNA ligase (EC 6.1.1.11). Genes: serS (GFJ39_06885, A0A7X1SRB9)
  tRNA(Ser) + L-serine + ATP = L-seryl-tRNA(Ser) + AMP + diphosphate + H(+) [RHEA:12292]
  tRNA(Sec) + L-serine + ATP = L-seryl-tRNA(Sec) + AMP + diphosphate + H(+) [RHEA:42580]

Pathway: selenocysteinyl-tRNA(Sec) biosynthesis (aminoacyl-trna biosynthesis) in Gluconobacter aidae.
